Organism: Sphingomonas jeddahensis. Proteins placed by automatic annotation (unreviewed entries).

Member: 4-hydroxybenzoate polyprenyltransferase (EC 2.5.1.39). Genes: ubiA (SPHI_06610, A0A1V2EYJ0)
  all-trans-octaprenyl diphosphate + 4-hydroxybenzoate = 4-hydroxy-3-(all-trans-octaprenyl)benzoate + diphosphate [RHEA:27782]
Member: 2-methoxy-6-polyprenyl-1,4-benzoquinol methylase (EC 2.1.1.201); demethylmenaquinone methyltransferase (EC 2.1.1.163). Genes: ubiE_1 (SPHI_04770, A0A1V2EWJ1)
  a 2-methoxy-6-(all-trans-polyprenyl)benzene-1,4-diol + S-adenosyl-L-methionine = a 5-methoxy-2-methyl-3-(all-trans-polyprenyl)benzene-1,4-diol + S-adenosyl-L-homocysteine + H(+) [RHEA:28286]
  a 2-demethylmenaquinol + S-adenosyl-L-methionine = a menaquinol + S-adenosyl-L-homocysteine + H(+) [RHEA:42640]
Member: 3-demethoxyubiquinol 3-hydroxylase (EC 1.14.99.60). Genes: coq7 (SPHI_06490, A0A1V2EX15)
  a 5-methoxy-2-methyl-3-(all-trans-polyprenyl)benzene-1,4-diol + AH2 + O2 = a 3-demethylubiquinol + A + H2O [RHEA:50908]
Other members. Genes: ubiH (SPHI_21650, A0A1V2ETA6), ubiB (SPHI_04790, A0A1V2EY07)

Pathway: ubiquinone biosynthesis (cofactor biosynthesis) in Sphingomonas jeddahensis.
